Thiamine metabolism in Acinetobacter pittii WC 136
Subsystem of AGORA2 Acinetobacter pittii WC 136, a genome-scale metabolic model of Acinetobacter pittii WC 136, version 2.01. It holds 13 reactions and 14 genes.

1. 4-amino-5-hydroxymethyl-2-methylpyrimidine synthetase
   5-amino-1-(5-phospho-D-ribosyl)imidazole + Water → 4-Amino-5-hydroxymethyl-2-methylpyrimidine + glycolaldehyde + 0.5 O2 + hydrogenphosphate  (cytosol)
   Genes: Acinetobacter_pittii_WC_136__.RAST.CDS.3565

2. hydroxymethylpyrimidine kinase (ATP), EC 2.7.1.49
   4-Amino-5-hydroxymethyl-2-methylpyrimidine + ATP → 4-Amino-2-methyl-5-phosphomethylpyrimidine + ADP + proton  (cytosol)
   Genes: Acinetobacter_pittii_WC_136__.RAST.CDS.3222

3. phosphomethylpyrimidine kinase, EC 2.7.4.7
   4-Amino-2-methyl-5-phosphomethylpyrimidine + ATP → 2-Methyl-4-amino-5-hydroxymethylpyrimidine diphosphate + ADP  (cytosol)
   Genes: 903916.3.3134_18.peg

4. thiamine-phosphate diphosphorylase, EC 2.5.1.3
   2-Methyl-4-amino-5-hydroxymethylpyrimidine diphosphate + 4-Methyl-5-(2-phosphoethyl)-thiazole + proton → Diphosphate + Thiamin monophosphate  (cytosol)
   Genes: Acinetobacter_pittii_WC_136__.RAST.CDS.2561

5. thiamine-phosphate kinase, EC 2.7.4.16
   ATP + Thiamin monophosphate → ADP + Thiamine diphosphate  (cytosol)
   Genes: Acinetobacter_pittii_WC_136__.RAST.CDS.2759

6. Thiamine-phosphate diphosphorylase
   2-Methyl-4-amino-5-hydroxymethylpyrimidine diphosphate + 4-Methyl-5-[2-(phosphonooxy)ethyl]-1,3-thiazole-2-carboxylate + 2 proton ⇌ Carbon dioxide + Diphosphate + Thiamin monophosphate  (cytosol)
   Genes: 903916.3.2513_5.peg

7. 4-amino-2-methyl-5-phosphomethylpyrimidine synthetase
   5-amino-1-(5-phospho-D-ribosyl)imidazole + Water + Nicotinamide adenine dinucleotide → 4-Amino-2-methyl-5-phosphomethylpyrimidine + 2 Formate + 3 proton + Nicotinamide adenine dinucleotide - reduced  (cytosol)

8. 4-amino-2-methyl-5-phosphomethylpyrimidine synthetase
   5-amino-1-(5-phospho-D-ribosyl)imidazole + S-Adenosyl-L-methionine → 4-Amino-2-methyl-5-phosphomethylpyrimidine + carbon monoxide + 5-Deoxyadenosine + Formate + 2 proton + L-methionine  (cytosol)
   Genes: 903916.3.3469_16.peg

9. Glycine oxidase, EC 1.4.3.19
   Glycine + O2 → Hydrogen peroxide + Iminoglycine  (cytosol)
   Genes: 903916.3.3735.peg

10. Thiazole synthase
   1-deoxy-D-xylulose 5-phosphate + Iminoglycine + Thiocarboxy-[ThiS protein] ⇌ 2-[(2R,5Z)-2-Carboxy-4-methylthiazol-5(2H)-ylidene]ethyl phosphate + 2 Water + proton + [ThiS protein]  (cytosol)
   Genes: 903916.3.861.peg

11. Glycine oxidase, EC 1.4.3.19, 1.4.3.3
   Glycine + Water + O2 → glyoxylate + Hydrogen peroxide + Ammonium  (cytosol)
   Genes: Acinetobacter_pittii_WC_136__.RAST.CDS.3838

12. hydroxyethylthiazole kinase, EC 2.7.1.50
   4-Methyl-5-(2-hydroxyethyl)-thiazole + ATP → 4-Methyl-5-(2-phosphoethyl)-thiazole + ADP + proton  (cytosol)
   Genes: Acinetobacter_pittii_WC_136__.RAST.CDS.2784

13. thiazole phosphate synthesis
   ATP + L-cysteine + 1-deoxy-D-xylulose 5-phosphate + L-tyrosine → 4-Hydroxy-benzyl alcohol + 4-Methyl-5-(2-phosphoethyl)-thiazole + L-alanine + AMP + Carbon dioxide + Water + proton + Diphosphate  (cytosol)
   Genes: Acinetobacter_pittii_WC_136__.RAST.CDS.877 and Acinetobacter_pittii_WC_136__.RAST.CDS.876 and unknown genes and Acinetobacter_pittii_WC_136__.RAST.CDS.396 and unknown gene